Lipopolysaccharide biosynthesis in Paramagnetospirillum magneticum AMB-1

Class: Bacterial outer membrane biogenesis. Proteins placed by automatic annotation (unreviewed entries).

Member: 3-deoxy-8-phosphooctulonate synthase (EC 2.5.1.55). Genes: kdsA (amb1822, Q2W699)
  D-arabinose 5-phosphate + phosphoenolpyruvate + H2O = 3-deoxy-alpha-D-manno-2-octulosonate-8-phosphate + phosphate [RHEA:14053]
